A KEGG organism pathway
Organism: Neochlamydia sp. S13 (Prokaryotes > Bacteria > Chlamydiota > Neochlamydia)
The steps and any description are KEGG's general ones. This genome's genes are matched to them by orthology.

Reaction sequence 1 (genes listed for only part of it):
(1) D-Glyceraldehyde 3-phosphate + Pyruvate <=> 1-Deoxy-D-xylulose 5-phosphate. Pyruvate + D-Glyceraldehyde 3-phosphate <=> 1-Deoxy-D-xylulose 5-phosphate + CO2 (R05636, EC 2.2.1.7). Catalysed by 1-deoxy-D-xylulose-5-phosphate synthase: NCS13_1_0581.
(2) 1-Deoxy-D-xylulose 5-phosphate => 2-C-Methyl-D-erythritol 4-phosphate. 2-C-Methyl-D-erythritol 4-phosphate + NADP+ <=> 1-Deoxy-D-xylulose 5-phosphate + NADPH + H+ (R05688, EC 1.1.1.267). Catalysed by 1-deoxy-D-xylulose-5-phosphate reductoisomerase: NCS13_1_1184.
(3) 2-C-Methyl-D-erythritol 4-phosphate => 4-(Cytidine 5'-diphospho)-2-C-methyl-D-erythritol. 2-C-Methyl-D-erythritol 4-phosphate + CTP <=> 4-(Cytidine 5'-diphospho)-2-C-methyl-D-erythritol + Diphosphate (R05633, EC 2.7.7.60). Catalysed by 2-C-methyl-D-erythritol 4-phosphate cytidylyltransferase: NCS13_1_1930.
(4) 4-(Cytidine 5'-diphospho)-2-C-methyl-D-erythritol => 2-Phospho-4-(cytidine 5'-diphospho)-2-C-methyl-D-erythritol. 4-(Cytidine 5'-diphospho)-2-C-methyl-D-erythritol + ATP <=> 2-Phospho-4-(cytidine 5'-diphospho)-2-C-methyl-D-erythritol + ADP (R05634, EC 2.7.1.148). Catalysed by 4-diphosphocytidyl-2-C-methyl-D-erythritol kinase: NCS13_1_0318.
(5) 2-Phospho-4-(cytidine 5'-diphospho)-2-C-methyl-D-erythritol => 2-C-Methyl-D-erythritol 2,4-cyclodiphosphate. 2-Phospho-4-(cytidine 5'-diphospho)-2-C-methyl-D-erythritol <=> 2-C-Methyl-D-erythritol 2,4-cyclodiphosphate + CMP (R05637, EC 4.6.1.12). Catalysed by 2-C-methyl-D-erythritol 2,4-cyclodiphosphate synthase: NCS13_1_1427.
(6) 2-C-Methyl-D-erythritol 2,4-cyclodiphosphate => 1-Hydroxy-2-methyl-2-butenyl 4-diphosphate. 2-C-Methyl-D-erythritol 2,4-cyclodiphosphate + 2 Reduced ferredoxin <=> 1-Hydroxy-2-methyl-2-butenyl 4-diphosphate + H2O + 2 Oxidized ferredoxin (R08689, EC 1.17.7.1). Catalysed by (E)-4-hydroxy-3-methylbut-2-enyl-diphosphate synthase: NCS13_1_0645. Alternatively: 1-Hydroxy-2-methyl-2-butenyl 4-diphosphate + H2O + Oxidized flavodoxin <=> 2-C-Methyl-D-erythritol 2,4-cyclodiphosphate + Reduced flavodoxin (R10859, EC 1.17.7.3). Catalysed by (E)-4-hydroxy-3-methylbut-2-enyl-diphosphate synthase: NCS13_1_0645.
(7) 1-Hydroxy-2-methyl-2-butenyl 4-diphosphate => Isopentenyl diphosphate. 1-Hydroxy-2-methyl-2-butenyl 4-diphosphate + 2 Reduced ferredoxin + 2 H+ <=> Isopentenyl diphosphate + 2 Oxidized ferredoxin + H2O (R05884, EC 1.17.7.4). Catalysed by 4-hydroxy-3-methylbut-2-en-1-yl diphosphate reductase: NCS13_1_0793.
(8) Isopentenyl diphosphate <=> Dimethylallyl diphosphate. Reaction R01123. No gene is listed for this step.

Reaction sequence 2:
(1) Dimethylallyl diphosphate + Isopentenyl diphosphate => Geranyl diphosphate. Dimethylallyl diphosphate + Isopentenyl diphosphate <=> Diphosphate + Geranyl diphosphate (R01658, EC 2.5.1.1). Catalysed by geranylgeranyl diphosphate synthase, type II: NCS13_1_0572, NCS13_1_1826.
(2) Geranyl diphosphate + Isopentenyl diphosphate => trans,trans-Farnesyl diphosphate. Geranyl diphosphate + Isopentenyl diphosphate <=> Diphosphate + trans,trans-Farnesyl diphosphate (R02003, EC 2.5.1.10). Catalysed by geranylgeranyl diphosphate synthase, type II: NCS13_1_0572, NCS13_1_1826.
(3) trans,trans-Farnesyl diphosphate + Isopentenyl diphosphate => Geranylgeranyl diphosphate. trans,trans-Farnesyl diphosphate + Isopentenyl diphosphate <=> Diphosphate + Geranylgeranyl diphosphate (R02061, EC 2.5.1.29). Catalysed by geranylgeranyl diphosphate synthase, type II: NCS13_1_0572, NCS13_1_1826.

Further reactions:
- 1-Hydroxy-2-methyl-2-butenyl 4-diphosphate => Dimethylallyl diphosphate. Dimethylallyl diphosphate + 2 Oxidized ferredoxin + H2O <=> 1-Hydroxy-2-methyl-2-butenyl 4-diphosphate + 2 Reduced ferredoxin + 2 H+ (R08210, EC 1.17.7.4). Catalysed by 4-hydroxy-3-methylbut-2-en-1-yl diphosphate reductase: NCS13_1_0793.
- trans,trans-Farnesyl diphosphate => di-trans,poly-cis-Undecaprenyl diphosphate. trans,trans-Farnesyl diphosphate + 8 Isopentenyl diphosphate <=> di-trans,poly-cis-Undecaprenyl diphosphate + 8 Diphosphate (R06447, EC 2.5.1.31). Catalysed by undecaprenyl diphosphate synthase: NCS13_1_1433.

The pathway described above: Terpenoid backbone biosynthesis - Neochlamydia sp. S13
KEGG pathway ney00900
Class: Metabolism > Metabolism of terpenoids and polyketides
